One subsystem of KBase model GCF_000012285.1, a genome-scale metabolic model of Sulfolobus acidocaldarius DSM 639: 5 reactions and 2 genes.
The model file names no subsystems; reactions are grouped by the subsystem or pathway that their identifiers have in BiGG, VMH, KEGG or MetaCyc, so a group may be only a fragment of its pathway.

- ATP + L-Tyrosine + L-Cysteine + 1-deoxy-D-xylulose5-phosphate -> H2O + CO2 + PPi + AMP + L-Alanine + 2 H+ + 4-Methyl-5--2-phosphoethyl-thiazole + 4-Hydroxy-benzylalcohol in the cytosol. thiazole phosphate synthesis, encoded by SACI_RS00110.
- S-Adenosyl-L-methionine + 2 H+ + Cobalt-precorrin 2 <-> S-Adenosyl-homocysteine + Cobalt-precorrin 3 in the cytosol. Cobalt-precorrin-2 C(20)-methyltransferase (EC 2.1.1.151), encoded by SACI_RS01935.
- S-Adenosyl-L-methionine + 2-Demethylmenaquinone 8 -> S-Adenosyl-homocysteine + H+ + Menaquinone 8 in the cytosol. S-adenosylmethione:2-demethylmenaquinone methyltransferase, no gene assigned.
- H2O + NAD + AIR -> NADH + 2 Formate + 4 H+ + 4-Amino-5-phosphomethyl-2-methylpyrimidine in the cytosol. 4-amino-2-methyl-5-phosphomethylpyrimidine synthetase, no gene assigned.
- 3 Fumarate + ProtoporphyrinogenIX -> 3 Succinate + Protoporphyrin in the cytosol. protoporphyrinogen oxidase (anaerobic) (EC 1.3.3.4), no gene assigned.

Subsystem: Cofactor and Prosthetic Group Biosynthesis